Phagosome - Calonectris borealis (Cory's shearwater)
KEGG pathway cbor04145
Organism: Calonectris borealis (Cory's shearwater) (Eukaryotes > Animals > Birds > other Neoaves)
Projected from a reference pathway through KEGG orthologs, so not all of it need apply to this organism.
Only part of this genome's gene assignments is listed here.
Class: Cellular Processes > Transport and catabolism

Interactions and regulation (reference wiring, genes placed by orthology):
* The complex of EEA1 + RAB5A/RAB5B/RAB5C binds PIK3C3/142074872 [PIK3C3].
* The complex of DYNC1H1 group (DYNC1H1, DYNC2H1, DYNC1I1, DYNC1I2) + RAB7A/RAB7B + RILP binds the complex of 142083523 [TUBA] + TUBB group (TUBB, TUBB6, TUBB3, TUBB1, TUBB4B, 142079068 [TUBB], 142079069 [TUBB]).
* 142083523 [TUBA] binds TUBB group.

Genes:
* 142074872: phosphatidylinositol 3-kinase catalytic subunit type 3-like isoform X1 [K00914; EC 2.7.1.137]
* PIK3C3 (142075725): (RefSeq) phosphatidylinositol 3-kinase catalytic subunit type 3 isoform X1 [K00914; EC 2.7.1.137]
* PIKFYVE (142083646): (RefSeq) 1-phosphatidylinositol 3-phosphate 5-kinase isoform X1 [K00921; EC 2.7.1.150]
* PIK3CA (142085427): (RefSeq) phosphatidylinositol 4,5-bisphosphate 3-kinase catalytic subunit alpha isoform isoform X1 [K00922; EC 2.7.1.153]
* PIK3CB (142085627): (RefSeq) phosphatidylinositol 4,5-bisphosphate 3-kinase catalytic subunit beta isoform [K00922; EC 2.7.1.153]
* PIK3CD (142092416): (RefSeq) phosphatidylinositol 4,5-bisphosphate 3-kinase catalytic subunit delta isoform isoform X1 [K00922; EC 2.7.1.153]
* 142085372: intestinal-type alkaline phosphatase-like [K01077; EC 3.1.3.1]
* 142085634: LOW QUALITY PROTEIN: intestinal-type alkaline phosphatase 1-like [K01077; EC 3.1.3.1]
* ALPL (142092217): (RefSeq) alkaline phosphatase, tissue-nonspecific isozyme [K01077; EC 3.1.3.1]
* CTSB (142080046): (RefSeq) cathepsin B isoform X1 [K01363; EC 3.4.22.1]
* CTSL (142075790): (RefSeq) procathepsin L [K01365; EC 3.4.22.15]
* 142093808: procathepsin L-like isoform X1 [K01365; EC 3.4.22.15]
* 142073521: cathepsin S-like [K01368; EC 3.4.22.27]
* 142073522: cathepsin S-like [K01368; EC 3.4.22.27]
* CTSK (142094310): (RefSeq) cathepsin K [K01371; EC 3.4.22.38]
* CTSD (142088064): (RefSeq) cathepsin D [K01379; EC 3.4.23.5]
* MMP9 (142089893): (RefSeq) matrix metalloproteinase-9 [K01403; EC 3.4.24.35]
* DNM3 (142085112): (RefSeq) dynamin-3 [K01528; EC 3.6.5.5]
* DNM1 (142091308): (RefSeq) dynamin-1 isoform X1 [K01528; EC 3.6.5.5]
* ATP6V1H (142078778): V-type H+-transporting ATPase subunit H [K02144]
* ATP6V1A (142089438): (RefSeq) V-type proton ATPase catalytic subunit A isoform X1 [K02145; EC 7.1.2.2]
* 142094036: V-type proton ATPase catalytic subunit A-like [K02145; EC 7.1.2.2]
* ATP6V0D2 (142078667): V-type H+-transporting ATPase subunit d [K02146]
* ATP6V0D1 (142087115): V-type H+-transporting ATPase subunit d [K02146]
* ATP6V1B1 (142082377): V-type H+-transporting ATPase subunit B [K02147]
* ATP6V1B2 (142093619): V-type H+-transporting ATPase subunit B [K02147]
* ATP6V1C1 (142078587): V-type H+-transporting ATPase subunit C [K02148]
* ATP6V1C2 (142080137): V-type H+-transporting ATPase subunit C [K02148]
* ATP6V1D (142082974): V-type H+-transporting ATPase subunit D [K02149]
* ATP6V1E1 (142086471): V-type H+-transporting ATPase subunit E [K02150]
* ATP6V1F (142078610): V-type H+-transporting ATPase subunit F [K02151]
* ATP6V1G3 (142085040): V-type H+-transporting ATPase subunit G [K02152]
* ATP6V1G1 (142091342): V-type H+-transporting ATPase subunit G [K02152]
* ATP6V0E1 (142088744): V-type H+-transporting ATPase subunit e [K02153]
* ATP6V0A4 (142087700): V-type H+-transporting ATPase subunit a [K02154]
* TCIRG1 (142088303): V-type H+-transporting ATPase subunit a [K02154]
* ATP6V0A2 (142090238): V-type H+-transporting ATPase subunit a [K02154]
* ATP6V0A1 (142092008): V-type H+-transporting ATPase subunit a [K02154]
* ATP6V0C (142089354): V-type H+-transporting ATPase 16kDa proteolipid subunit [K02155]
* 142074900: phosphoinositide-3-kinase regulatory subunit alpha/beta/delta [K02649]
* PIK3R1 (142075568): phosphoinositide-3-kinase regulatory subunit alpha/beta/delta [K02649]
* PIK3R3 (142084829): phosphoinositide-3-kinase regulatory subunit alpha/beta/delta [K02649]
* PIK3R2 (142093845): phosphoinositide-3-kinase regulatory subunit alpha/beta/delta [K02649]
* ATP6V0B (142084868): V-type H+-transporting ATPase 21kDa proteolipid subunit [K03661]
* ATP6AP1 (142082604): V-type H+-transporting ATPase S1 subunit [K03662]
* C3 (142073848): complement component 3 [K03990]
* CD14 (142088562): (RefSeq) monocyte differentiation antigen CD14 [K04391]
* RAC1 (142089123): ras-related C3 botulinum toxin substrate 1 isoform X1 [K04392]
* DCTN1 (142081575): dynactin 1 [K04648]
* CFTR (142080931): (RefSeq) cystic fibrosis transmembrane conductance regulator [K05031; EC 5.6.1.6]
* 142081785: toll-like receptor 1 [K05398]
* 142074132: antigen peptide transporter 1-like isoform X1 [K05653; EC 7.4.2.14]
* TAP2 (142074135): (RefSeq) antigen peptide transporter 2 [K05654; EC 7.4.2.14]
* 142074136: antigen peptide transporter 2-like [K05654; EC 7.4.2.14]
* 142074219: LOW QUALITY PROTEIN: antigen peptide transporter 2-like [K05654; EC 7.4.2.14]
* 142086875: actin beta/gamma 1 [K05692]
* ACTB (142089195): actin, cytoplasmic 1 [K05692]
* ACTG1 (142090889): actin, cytoplasmic 2 [K05692]
* ITGB1 (142079593): integrin beta-1 isoform X1 [K05719]
* SYK (142076001): (RefSeq) tyrosine-protein kinase SYK [K05855; EC 2.7.10.2]
* CD36 (142079736): (RefSeq) platelet glycoprotein 4 [K06259]
* ITGB2 (142083831): integrin beta-2 [K06464]
* ITGA2 (142075376): (RefSeq) integrin alpha-2 isoform X1 [K06481]
* ITGA5 (142073646): (RefSeq) LOW QUALITY PROTEIN: integrin alpha-5 [K06484]
* ITGAV (142083763): integrin alpha-V isoform X1 [K06487]
* ITGB3 (142091849): (RefSeq) integrin beta-3 [K06493]
* CD63 (142073684): (RefSeq) CD63 antigen [K06497]
* LAMP1 (142075499): (RefSeq) LOW QUALITY PROTEIN: lysosome-associated membrane glycoprotein 1 [K06528]
* LAMP2 (142087767): (RefSeq) lysosome-associated membrane glycoprotein 2 [K06528]
* 142078402: macrophage mannose receptor 1-like [K06560]
* 142079533: macrophage mannose receptor 1-like [K06560]
* 142079534: macrophage mannose receptor 1-like [K06560]
* 142079535: macrophage mannose receptor 1-like [K06560]
* 142079536: macrophage mannose receptor 1-like [K06560]
* PLA2R1 (142083539): (RefSeq) secretory phospholipase A2 receptor isoform X1 [K06560]
* MRC2 (142091702): (RefSeq) C-type mannose receptor 2 [K06560]
* 142073978: hepatic lectin-like isoform X1 [K06563]
* 142074190: killer cell lectin-like receptor subfamily F member 1 isoform X1 [K06563]
* ITGB5 (142083430): integrin beta 5 [K06588]
* 142074137: MHC class I antigen [K06751]
* 142074139: MHC class II antigen [K06752]
* 142074140: MHC class II antigen [K06752]
* 142074141: MHC class II antigen [K06752]
* 142074142: MHC class II antigen [K06752]
* 142074143: MHC class II antigen [K06752]
* SEC61G (142079186): protein transport protein SEC61 subunit gamma and related proteins [K07342]
* 142083523: tubulin alpha-5 chain [K07374]
* TUBB (142074172): tubulin beta [K07375]
* TUBB6 (142078880): tubulin beta [K07375]
* 142079068: tubulin beta [K07375]
* 142079069: tubulin beta [K07375]
* TUBB3 (142087296): tubulin beta [K07375]
* TUBB1 (142089756): tubulin beta [K07375]
* TUBB4B (142091357): tubulin beta [K07375]
* RAC2 (142084811): ras-related C3 botulinum toxin substrate 2 [K07860]
* RAB27A (142086743): Ras-related protein Rab-27A [K07885]
* RAB5A (142079364): Ras-related protein Rab-5A [K07887]
* RAB5B (142073592): Ras-related protein Rab-5B [K07888]
* RAB5C (142092002): Ras-related protein Rab-5C [K07889]
* RAB7A (142086213): Ras-related protein Rab-7A [K07897; EC 3.6.5.2]
* RAB7B (142093204): Ras-related protein Rab-7B [K07898]
* CYBA (142087409): cytochrome b-245, alpha polypeptide [K08009]
* NCF2 (142085173): neutrophil cytosolic factor 2 [K08010]
* NCF1 (142090695): neutrophil cytosolic factor 1 [K08011]
* NCF4 (142084901): neutrophil cytosolic factor 4 [K08012]
* CALR (142073885): calreticulin [K08057]
* CALR3 (142093700): calreticulin [K08057]
* PIK3R4 (142079312): (RefSeq) phosphoinositide 3-kinase regulatory subunit 4 [K08333; EC 2.7.11.1]
* BECN1 (142092028): beclin [K08334]
* ATG12 (142075609): ubiquitin-like protein ATG12 [K08336]
* ATG7 (142086364): ubiquitin-like modifier-activating enzyme ATG7 [K08337]
* ATG5 (142080340): autophagy-related protein 5 [K08339]
* GABARAPL2 (142087461): GABA(A) receptor-associated protein [K08341]
* GABARAPL1 (142088153): GABA(A) receptor-associated protein [K08341]
* ATG4D (142073953): cysteine protease ATG4 [K08342; EC 3.4.22.-]
* ATG4C (142084718): cysteine protease ATG4 [K08342; EC 3.4.22.-]
* ATG4B (142085671): cysteine protease ATG4 [K08342; EC 3.4.22.-]
* ATG4A (142087793): cysteine protease ATG4 [K08342; EC 3.4.22.-]
* ATG3 (142090086): ubiquitin-like-conjugating enzyme ATG3 [K08343]
* STX7 (142080459): syntaxin 7 [K08488]
* STX18 (142081725): syntaxin 18 [K08492]
* SNAP23 (142083044): synaptosomal-associated protein 23 [K08508]
* VAMP7 (142087851): vesicle-associated membrane protein 7 [K08515]
* SEC22B (142085086): vesicle transport protein SEC22 [K08517]
* 142088164: oxidised low-density lipoprotein receptor 1 [K08763]
* SEC61B (142078930): protein transport protein SEC61 subunit beta [K09481]
* 142084582: pulmonary surfactant-associated protein A-like [K10067]
* M6PR (142088238): cation-dependent mannose-6-phosphate receptor [K10089]
* 142091527: ficolin [K10104]
* TLR2 (142081993): (RefSeq) toll-like receptor 2 [K10159]
* 142081994: toll-like receptor 2 type-2 [K10159]
* TLR4 (142091334): (RefSeq) toll-like receptor 4 isoform X1 [K10160]
* 142081784: toll-like receptor 1 [K10169]
* DYNC1H1 (142082718): dynein cytoplasmic 1 heavy chain [K10413]
* DYNC2H1 (142077843): dynein cytoplasmic 2 heavy chain [K10414]
* DYNC1I1 (142079466): dynein cytoplasmic 1 intermediate chain [K10415]
* DYNC1I2 (142083593): dynein cytoplasmic 1 intermediate chain [K10415]
* DYNC2LI1 (142080835): dynein cytoplasmic 2 light intermediate chain [K10417]
* 142090066: dynein light chain 1, cytoplasmic-like [K10418]
* DYNLRB2 (142087259): dynein light chain roadblock-type [K10419]
* DYNLRB1 (142089603): dynein light chain roadblock-type [K10419]
* DYNLT1 (142080517): dynein light chain Tctex-type 1/3 [K10420]
* DYNLT3 (142093287): dynein light chain Tctex-type 1/3 [K10420]
* 142074672: dynactin 3 [K10425]
* DCTN3 (142075856): dynactin 3 [K10425]
* DCTN4 (142088905): dynactin 4 [K10426]
* DCTN5 (142089470): dynactin 5 [K10427]
* DCTN6 (142082280): dynactin 6 [K10428]
* 142073975: microtubule-associated protein 1 light chain [K10435]
* MAP1LC3C (142080694): microtubule-associated protein 1 light chain [K10435]
* MAP1LC3B (142087383): microtubule-associated protein 1 light chain [K10435]
* MAP1LC3A (142089602): microtubule-associated protein 1 light chain [K10435]
* 142090717: eosinophil peroxidase-like isoform X1 [K10789; EC 1.11.2.2]
* 142090790: myeloperoxidase-like [K10789; EC 1.11.2.2]
* SEC61A2 (142079395): protein transport protein SEC61 subunit alpha [K10956]
* SEC61A1 (142086208): protein transport protein SEC61 subunit alpha [K10956]
* ANPEP (142086538): (RefSeq) aminopeptidase N [K11140; EC 3.4.11.2]
* HGS (142090849): hepatocyte growth factor-regulated tyrosine kinase substrate [K12182]
* EEA1 (142082711): early endosome antigen 1 [K12478]
* NOS1 (142089953): (RefSeq) nitric oxide synthase 1 [K13240; EC 1.14.13.39]
* 142074637: syntaxin 4 [K13502]
* 142085626: vesicle-associated membrane protein 2 [K13504]
* VAMP3 (142092299): vesicle-associated membrane protein 3 [K13505]
* STX12 (142092968): syntaxin 12/13 [K13813]
* RILP (142090605): Rab-interacting lysosomal protein [K13883]
* MARCO (142083880): macrophage receptor with collagenous structure [K13884]
* SCARB1 (142090248): scavenger receptor class B, member 1 [K13885]
* 142078408: lysozyme C, milk isozyme-like [K13915; EC 3.2.1.17]
* ACTR1A (142084348): centractin [K16575]
* ACTR10 (142082625): actin-related protein 10 [K16576]
* THBS1 (142083201): thrombospondin 1 [K16857]
* ATG16L1 (142085752): autophagy-related protein 16-1 [K17890]
* RUBCN (142085351): run domain Beclin-1 interacting and cysteine-rich containing protein [K19330]
* RABGEF1 (142090617): Rab5 GDP/GTP exchange factor [K20131]
* OSBPL1A (142078819): oxysterol-binding protein-related protein 1/2 [K20174]
* OSBPL2 (142089774): oxysterol-binding protein-related protein 1/2 [K20174]
* VPS11 (142092580): vacuolar protein sorting-associated protein 11 [K20179]
* VPS16 (142081576): vacuolar protein sorting-associated protein 16 [K20180]
* VPS18 (142083081): vacuolar protein sorting-associated protein 18 [K20181]
* VPS33A (142090178): vacuolar protein sorting-associated protein 33A [K20182]
* VPS39 (142083046): Vam6/Vps39-like protein vacuolar protein sorting-associated protein 39 [K20183]
* VPS41 (142079213): vacuolar protein sorting-associated protein 41 [K20184]
* MON1B (142074285): vacuolar fusion protein MON1 [K20195]
* MON1A (142086336): vacuolar fusion protein MON1 [K20195]
* UVRAG (142077944): UV radiation resistance-associated gene protein [K21249]
* 142093298: NADPH oxidase 2 [K21421; EC 1.-.-.-]
* HVCN1 (142090171): voltage-gated hydrogen channel 1 [K22644]
* DNM2 (142073944): (RefSeq) dynamin-2 isoform X1 [K23484; EC 3.6.5.5]
* 142088687: T-cell immunoglobulin and mucin domain-containing protein 4 [K26936]
* CCZ1 (142089133): vacuolar fusion protein CCZ1, animal type [K27045]
* GAPVD1 (142091505): GTPase-activating protein and VPS9 domain-containing protein 1 [K27566]
